EMBL GEMs Pleomorphomonas oryzae DSM 16300: Nucleotide Metabolism
Organism: Pleomorphomonas oryzae DSM 16300
3 reactions and 3 genes.
The model file names no subsystems; reactions are grouped by the subsystem or pathway that their identifiers have in BiGG, VMH, KEGG or MetaCyc, so a group may be only a fragment of its pathway.

1. Adenylate kinase (Inorganic triphosphate), EC 2.7.4.3
   AMP + Inorganic triphosphate <=> ADP + Diphosphate  (cytosol)
   Genes: WP_026791929.1

2. CTP synthase  NH3, EC 6.3.4.2
   ATP + Ammonium + UTP => ADP + CTP + 2 H+ + Phosphate  (cytosol)
   Genes: WP_026790519.1

3. 5-Methylcytosine aminohydrolase, EC 3.5.4.1
   H+ + H2O + 5-Methylcytosine <=> Ammonium + Thymine  (cytosol)
   Genes: WP_084633128.1